Predicted complex INA-NEFH-NEFL-NEFM
Organism: Homo sapiens
Complex Portal accession: CPX-24127

Components:
1. NEFL (Neurofilament light polypeptide, UniProt P07196)
2. NEFM (Neurofilament medium polypeptide, UniProt P07197)
3. NEFH (Neurofilament heavy polypeptide, UniProt P12036)
4. INA (Alpha-internexin, UniProt Q16352)

hu.MAP: huMAP3_00659.1
Evidence: machine learning method evidence used in automatic assertion (ECO:0008004)